Pathway: RNA degradation - Pyrofollis japonicus
KEGG pathway pare03018
Organism: Pyrofollis japonicus (Prokaryotes > Archaea > Thermoproteota > Pyrofollis)
Projected from a reference pathway through KEGG orthologs, so not all of it need apply to this organism.
Class: Genetic Information Processing > Folding, sorting and degradation

## Genes
* PYJP_14690: exosome complex RNA-binding protein Csl4 [K07573]
* rrp4 (PYJP_18360): exosome complex RNA-binding protein Rrp4 [K03679]
* rrp42 (PYJP_18340): exosome complex protein Rrp42 [K12589]
* rrp41 (PYJP_18350): exosome complex exonuclease Rrp41 [K11600]
* eno (PYJP_03720): phosphopyruvate hydratase [K01689; EC 4.2.1.11]
